Organism: Deefgea piscis D17, genome GCF_013284055.1 (Betaproteobacteria); 7 of 9 orthologous groups of one pathway present.

- FolE2, GTP cyclohydrolase II (COG1469; EC 3.5.4.16): HQN60_RS02760 (WP_173532240.1, 262 aa)
- NIF3, GTP cyclohydrolase II (COG0327; EC 3.5.4.16): HQN60_RS01665 (WP_308419415.1, 250 aa)
- FolB, Dihydroneopterin aldolase (COG1539; EC 4.1.2.25): HQN60_RS10100 (WP_173533521.1, 118 aa)
- FolK, 7,8-dihydro-6-hydroxymethylpterin-pyrophosphokinase (COG0801; EC 2.7.6.3): HQN60_RS09840 (WP_173533473.1, 165 aa)
- FolP, Dihydropteroate synthase (COG0294; EC 2.5.1.15): HQN60_RS11365 (WP_173533753.1, 274 aa)
- FolC, Folylpolyglutamate synthase/Dihydrofolate synthase (COG0285; EC 6.3.2.12;EC 6.3.2.17): HQN60_RS12240 (WP_308419404.1, 426 aa)
- FolA, Dihydrofolate reductase (COG0262; EC 1.5.1.3): HQN60_RS09885 (WP_173533481.1, 162 aa)
Not found in this genome: FolE (COG0302), PhoA (COG1785)

Pathway or system: Folate biosynthesis.
